Pentose and glucuronate interconversion in Prevotella dentalis DSM 3688

Class: Carbohydrate metabolism. Proteins placed by automatic annotation (unreviewed entries).

Member: glucuronate isomerase (EC 5.3.1.12). Genes: uxaC (Prede_2325, L0JGX9)
  D-glucuronate = D-fructuronate [RHEA:13049]
  aldehydo-D-galacturonate = keto-D-tagaturonate [RHEA:27702]
Member: mannonate dehydratase (EC 4.2.1.8). Genes: uxuA (Prede_0789, F9D1B5)
  D-mannonate = 2-dehydro-3-deoxy-D-gluconate + H2O [RHEA:20097]
